1D-myo-inositol hexakisphosphate biosynthesis III (Spirodela polyrrhiza) in Saccharina japonica
Subsystem of sjapgem S.japonica carotenoid curated, a genome-scale metabolic model of Saccharina japonica. It holds 3 reactions and 6 genes.

1. inositol-tetrakisphosphate 1-kinase (2.7.1.134-RXN)
   D-myo-inositol (3,4,5,6)-tetrakisphosphate + ATP -> H+ + D-myo-inositol 1,3,4,5,6-pentakisphosphate + ADP  (cytosol)
   Genes: SJ15244

2. inositol-1,3,4,5,6-pentakisphosphate 2-kinase (RXN-7163)
   D-myo-inositol 1,3,4,5,6-pentakisphosphate + ATP -> H+ + phytate + ADP  (cytosol)
   Genes: (SJ21412) or (SJ22245)

3. inositol-3-phosphate synthase (MYO-INOSITOL-1-PHOSPHATE-SYNTHASE-RXN)
   D-glucopyranose 6-phosphate -> 1D-myo-inositol 3-monophosphate  (cytosol)
   Genes: (SJ03230) or (SJ22198) or (SJ17716)